Pyruvate fermentation to lactate in Ammonifex thiophilus

Class: Fermentation. Proteins placed by automatic annotation (unreviewed entries).

Sub-pathway: (S)-lactate from pyruvate
Step 1 of 1: L-lactate dehydrogenase (EC 1.1.1.27). Genes: ldh (DXX99_06700, A0A3D8P504)
  (S)-lactate + NAD(+) = pyruvate + NADH + H(+) [RHEA:23444]
